7,8-dihydroneopterin triphosphate biosynthesis in Micrococcus luteus NCTC 2665

Class: Cofactor biosynthesis. Proteins placed by automatic annotation (unreviewed entries).

Sub-pathway: 7,8-dihydroneopterin triphosphate from GTP
Step 1 of 1: GTP cyclohydrolase I (EC 3.5.4.16). Genes: folE (Mlut_01250, C5C888)
  GTP + H2O = 7,8-dihydroneopterin 3'-triphosphate + formate + H(+) [RHEA:17473]
